Metabolic network bigg_iPC815 of Yersinia pestis: one group of reactions.

- Beta-ketoacyl-ACP synthase (KAS14): Acetyl-[pcp] + carboxyacetyl-[acyl-carrier protein] => acyl carrier protein + CO2 + acetoacetyl-[acp] [cytoplasm]. Genes: YPO1601 or YPO2757
- Malonyl-CoA-ACP transacylase (MCOATA): malonyl-CoA + acyl carrier protein <=> CoA + carboxyacetyl-[acyl-carrier protein] [cytoplasm]. Genes: YPO1598 and YPO1600
- UDP-3-O-(3-hydroxymyristoyl)glucosamine acyltransferase (U23GAAT): UDP-3-O-[(3R)-3-hydroxytetradecanoyl]-alpha-D-glucosamine + (3R)-3-Hydroxytetradecanoyl-[acyl-carrier protein] => acyl carrier protein + UDP-2-N,3-O-bis[(3R)-3-hydroxytetradecanoyl]-alpha-D-glucosamine [cytoplasm]. Genes: YPO1054
- UDP-N-acetylglucosamine acyltransferase (UAGAAT): UDP-N-acetyl-alpha-D-glucosamine + (3R)-3-Hydroxytetradecanoyl-[acyl-carrier protein] <=> UDP-3-O-(3-hydroxytetradecanoyl)-N-acetylglucosamine + acyl carrier protein [cytoplasm]. Genes: YPO1600 and YPO1056
- 2-acyl-glycerophospho-ethanolamine acyltransferase (n-C18:0) (2AGPEAT180): ATP + octadecanoate + 2-octadecanoyl-sn-glycero-3-phosphoethanolamine zwitterion => diphosphate + AMP + 1,2-distearoylphosphatidylethanolamine [cytoplasm]. Genes: YPO0793
- 3-ketoacyl-CoA thiolase (ACACT11): 3-oxohexanoyl-CoA + CoA => acetyl-CoA + butanoyl-CoA [cytoplasm]. Genes: YPO3767
- Acetyl-CoA ACP transacylase (ACOATA): acetyl-CoA + acyl carrier protein <=> CoA + Acetyl-[pcp] [cytoplasm]. Genes: YPO1600 and YPO1597
- Glycine C-acetyltransferase (GLYAT): acetyl-CoA + glycine <=> (2S)-2-amino-3-oxobutanoate + CoA [cytoplasm]. Genes: YPO0059
- Homoserine O-succinyltransferase (HSST): succinyl-CoA + L-homoserine => CoA + O-succinyl-L-homoserine [cytoplasm]. Genes: YPO3727
- 2-isopropylmalate synthase (IPPS): acetyl-CoA + 3-methyl-2-oxobutanoate + H2O => CoA + H(+) + (2S)-2-isopropylmalate [cytoplasm]. Genes: YPO0533
- 2-Oxobutanoate formate lyase (OBTFL): CoA + 2-oxobutanoate => propanoyl-CoA + formate [cytoplasm]. Genes: YPO2705
- Phosphate acetyltransferase (PTA2): propanoyl-CoA + phosphate => CoA + propanoyl phosphate [cytoplasm]. Genes: YPO2567
- Pyruvate formate lyase (PFL): CoA + pyruvate => acetyl-CoA + formate [cytoplasm]. Genes: (YPO1383 and YPO1381) or YPO2705
- Phosphotransacetylase (PTAr): acetyl-CoA + phosphate <=> CoA + acetyl phosphate [cytoplasm]. Genes: YPO2567
- Serine O-acetyltransferase (SERAT): acetyl-CoA + L-serine <=> CoA + O-acetyl-L-serine [cytoplasm]. Genes: YPO0070
- Spermidine acetyltransferase (SPMDAT1): acetyl-CoA + spermidine => CoA + H(+) + N(1)-acetylspermidine [cytoplasm]. Genes: YPO2830
- Spermidine acetyltransferase (N8) (SPMDAT2): acetyl-CoA + spermidine => CoA + N(8)-acetylspermidine + H(+) [cytoplasm]. Genes: YPO2830
- Tetrahydrodipicolinate succinylase (THDPS): succinyl-CoA + (S)-2,3,4,5-tetrahydrodipicolinate + H2O => CoA + (S)-2-succinylamino-6-oxoheptanedioate [cytoplasm]. Genes: YPO1041
- Beta-ketoacyl-ACP synthase (2) (KAS15): acetyl-CoA + carboxyacetyl-[acyl-carrier protein] => CoA + CO2 + acetoacetyl-[acp] [cytoplasm]. Genes: YPO1597
- 3-ketoacyl-CoA thiolase (ACACT10): CoA + 3-oxododecanoyl-CoA => decanoyl-CoA + acetyl-CoA [cytoplasm]. Genes: YPO3767
- 3-ketoacyl-CoA thiolase (KAT1): acetoacetyl-CoA + CoA => 2 acetyl-CoA [cytoplasm]. Genes: YPO3767
- 3-ketoacyl-CoA thiolase (ACACT8): 3-oxooctanoyl-CoA + CoA => hexanoyl-CoA + acetyl-CoA [cytoplasm]. Genes: YPO3767
- 3-ketoacyl-CoA thiolase (ACACT13): 3-oxodecanoyl-CoA + CoA => octanoyl-CoA + acetyl-CoA [cytoplasm]. Genes: YPO3767
- 3-ketoacyl-CoA thiolase (ACACT9): 3-oxotetradecanoyl-CoA + CoA => dodecanoyl-CoA + acetyl-CoA [cytoplasm]. Genes: YPO3767
- 3-ketoacyl-CoA thiolase (ACACT12): 3-oxohexadecanoyl-CoA + CoA => acetyl-CoA + tetradecanoyl-CoA [cytoplasm]. Genes: YPO3767
- Acetyl-CoA acyltransferase (hexadecanoyl-CoA), (r) (ACACT8r): 3-oxooctadecanoyl-CoA + CoA => acetyl-CoA + hexadecanoyl-CoA [cytoplasm]. Genes: YPO3767
- Arginine succinyltransferase (AST): succinyl-CoA + L-arginine => CoA + N(2)-succinyl-L-arginine + H(+) [cytoplasm]. Genes: YPO1963
- Citrate synthase (CS): acetyl-CoA + oxaloacetate + H2O => citrate + CoA + H(+) [cytoplasm]. Genes: YPO1108
- Glucosamine-1-phosphate N-acetyltransferase (G1PACT): acetyl-CoA + alpha-D-glucosamine 1-phosphate => CoA + N-acetyl-alpha-D-glucosamine 1-phosphate + H(+) [cytoplasm]. Genes: YPO4119
- Glycerol-3-phosphate acyltransferase (C16:0) (G3PAT160): sn-glycerol 3-phosphate + palmitoyl-[acyl-carrier protein] => acyl carrier protein + 1-hexadecanoyl-sn-glycero-3-phosphate [cytoplasm]. Genes: YPO0312
- Malate synthase (MALS): acetyl-CoA + glyoxylate + H2O => CoA + (S)-malate + H(+) [cytoplasm]. Genes: YPO3726
- N-acetylglutamate synthase (ACGS): acetyl-CoA + L-glutamate => CoA + N-acetyl-L-glutamate + H(+) [cytoplasm]. Genes: YPO1022
- 2-acyl-glycerophospho-ethanolamine acyltransferase (n-C16:0) (2AGPEAT160): hexadecanoate + ATP + 2-hexadecanoyl-sn-glycero-3-phosphoethanolamine => diphosphate + AMP + 1,2-dihexadecanoyl-sn-glycero-3-phosphoethanolamine [cytoplasm]. Genes: YPO0793
- 3-oxoacyl-[acyl-carrier-protein] synthase (n-C10:0) (3OAS100): carboxyacetyl-[acyl-carrier protein] + Octanoyl-ACP (n-C8:0ACP) => acyl carrier protein + CO2 + 3-Oxodecanoyl-[acyl-carrier protein] [cytoplasm]. Genes: YPO1601 or YPO2757
- 3-oxoacyl-[acyl-carrier-protein] synthase (n-C12:0) (3OAS120): carboxyacetyl-[acyl-carrier protein] + Decanoyl-ACP (n-C10:0ACP) => acyl carrier protein + CO2 + 3-Oxododecanoyl-[acyl-carrier protein] [cytoplasm]. Genes: YPO1601 or YPO2757
- 3-oxoacyl-[acyl-carrier-protein] synthase (n-C12:1) (3OAS121): Cis-dec-3-enoyl-[acyl-carrier protein] (n-C10:1) + carboxyacetyl-[acyl-carrier protein] => acyl carrier protein + CO2 + 3-oxo-cis-dodec-5-enoyl-[acyl-carrier protein] [cytoplasm]. Genes: YPO2757
- 3-oxoacyl-[acyl-carrier-protein] synthase (n-C14:0) (3OAS140): Dodecanoyl-[acyl-carrier protein] + carboxyacetyl-[acyl-carrier protein] => acyl carrier protein + CO2 + 3-Oxotetradecanoyl-[acyl-carrier protein] [cytoplasm]. Genes: YPO1601 or YPO2757
- 3-oxoacyl-[acyl-carrier-protein] synthase (n-C14:1) (3OAS141): Cis-dodec-5-enoyl-[acyl-carrier protein] (n-C12:1) + carboxyacetyl-[acyl-carrier protein] => acyl carrier protein + CO2 + 3-oxo-cis-myristol-7-eoyl-[acyl-carrier protein] [cytoplasm]. Genes: YPO2757
- 3-oxoacyl-[acyl-carrier-protein] synthase (n-C16:0) (3OAS160): myristoyl-[acyl-carrier protein] + carboxyacetyl-[acyl-carrier protein] => acyl carrier protein + CO2 + 3-Oxohexadecanoyl-[acyl-carrier protein] [cytoplasm]. Genes: YPO1601 or YPO2757
- 3-oxoacyl-[acyl-carrier-protein] synthase (n-C16:1) (3OAS161): Cis-tetradec-7-enoyl-[acyl-carrier protein] (n-C14:1) + carboxyacetyl-[acyl-carrier protein] => acyl carrier protein + CO2 + 3-oxo-cis-palm-9-eoyl-[acyl-carrier protein] [cytoplasm]. Genes: YPO2757
- 3-oxoacyl-[acyl-carrier-protein] synthase (n-C18:0) (3OAS180): palmitoyl-[acyl-carrier protein] + carboxyacetyl-[acyl-carrier protein] => acyl carrier protein + CO2 + 3-Oxooctadecanoyl-[acyl-carrier protein] [cytoplasm]. Genes: YPO1601 or YPO2757
- 3-oxoacyl-[acyl-carrier-protein] synthase (n-C18:1) (3OAS181): carboxyacetyl-[acyl-carrier protein] + Cis-hexadec-9-enoyl-[acyl-carrier protein] (n-C16:1) => acyl carrier protein + CO2 + 3-oxo-cis-vacc-11-enoyl-[acyl-carrier protein] [cytoplasm]. Genes: YPO1601
- 3-oxoacyl-[acyl-carrier-protein] synthase (n-C6:0) (3OAS60): carboxyacetyl-[acyl-carrier protein] + Butyryl-ACP (n-C4:0ACP) => acyl carrier protein + CO2 + 3-Oxohexanoyl-[acyl-carrier protein] [cytoplasm]. Genes: YPO1601 or YPO2757
- 3-oxoacyl-[acyl-carrier-protein] synthase (n-C8:0) (3OAS80): Hexanoyl-[acp] + carboxyacetyl-[acyl-carrier protein] => acyl carrier protein + CO2 + 3-Oxooctanoyl-[acyl-carrier protein] [cytoplasm]. Genes: YPO1601 or YPO2757
- 1-tetradecanoyl-sn-glycerol 3-phosphate O-acyltransferase (n-C12:0) (AGPAT120): 1-dodecanoyl-sn-glycerol 3-phosphate + Dodecanoyl-[acyl-carrier protein] => acyl carrier protein + 1,2-didodecanoyl-sn-glycerol 3-phosphate [cytoplasm]. Genes: YPO0672
- 1-tetradecanoyl-sn-glycerol 3-phosphate O-acyltransferase (n-C14:0) (AGPAT140): 1-tetradecanoyl-sn-glycerol 3-phosphate + myristoyl-[acyl-carrier protein] => acyl carrier protein + dimyristoyl phosphatidic acid [cytoplasm]. Genes: YPO0672
- 1-tetradec-7-enoyl-sn-glycerol 3-phosphate O-acyltransferase (n-C14:1) (AGPAT141): Cis-tetradec-7-enoyl-[acyl-carrier protein] (n-C14:1) + 1-(7Z-tetradecenoyl)-sn-glycero-3-phosphate(2-) => acyl carrier protein + 1,2-ditetradec-7-enoyl-sn-glycerol 3-phosphate [cytoplasm]. Genes: YPO0672
- 1-hexadecanoyl-sn-glycerol 3-phosphate O-acyltransferase (n-C16:0) (AGPAT160): palmitoyl-[acyl-carrier protein] + 1-hexadecanoyl-sn-glycero-3-phosphate => acyl carrier protein + 1,2-dihexadecanoyl-sn-glycero-3-phosphate [cytoplasm]. Genes: YPO0672
- 1-hexadec-7-enoyl-sn-glycerol 3-phosphate O-acyltransferase (n-C16:1) (AGPAT161): Cis-hexadec-9-enoyl-[acyl-carrier protein] (n-C16:1) + 1-hexadec-9-enoyl-sn-glycerol 3-phosphate => acyl carrier protein + 1,2-dihexadec-9-enoyl-sn-glycerol 3-phosphate [cytoplasm]. Genes: YPO0672
- 1-octadecanoyl-sn-glycerol 3-phosphate O-acyltransferase (n-C18:0) (AGPAT180): Octadecanoyl-ACP (n-C18:0ACP) + 1-octadecanoyl-sn-glycero-3-phosphate => 3-(Phosphonooxy)-1,2-propanediyl dioctadecanoate + acyl carrier protein [cytoplasm]. Genes: YPO0672
- 1-octadec-7-enoyl-sn-glycerol 3-phosphate O-acyltransferase (n-C18:1) (AGPAT181): 1-(11E-octadecenoyl)-sn-glycero-3-phosphate + Cis-octadec-11-enoyl-[acyl-carrier protein] (n-C18:1) => acyl carrier protein + 1,2-dioctadec-11-enoyl-sn-glycerol 3-phosphate [cytoplasm]. Genes: YPO0672
- 8-amino-7-oxononanoate synthase (AOXSr): L-alanine + H(+) + 6-carboxyhexanoyl-CoA <=> CoA + CO2 + (8S)-8-amino-7-oxononanoate [cytoplasm]. Genes: YPO1152
- Enoyl-[acyl-carrier-protein] reductase (NADH) (n-C10:0) (EAR100x): NADH + Trans-Dec-2-enoyl-[acyl-carrier protein] => NAD(+) + Decanoyl-ACP (n-C10:0ACP) [cytoplasm]
- Enoyl-[acyl-carrier-protein] reductase (NADPH) (n-C10:0) (EAR100y): NADPH + Trans-Dec-2-enoyl-[acyl-carrier protein] => NADP(+) + Decanoyl-ACP (n-C10:0ACP) [cytoplasm]
- Enoyl-[acyl-carrier-protein] reductase (NADH) (n-C14:0) (EAR140x): NADH + Trans-Tetradec-2-enoyl-[acyl-carrier protein] => NAD(+) + myristoyl-[acyl-carrier protein] [cytoplasm]
- Enoyl-[acyl-carrier-protein] reductase (NADPH) (n-C14:0) (EAR140y): NADPH + Trans-Tetradec-2-enoyl-[acyl-carrier protein] => NADP(+) + myristoyl-[acyl-carrier protein] [cytoplasm]
- Enoyl-[acyl-carrier-protein] reductase (NADH) (n-C4:0) (EAR40x): NADH + But-2-enoyl-[acyl-carrier protein] => NAD(+) + Butyryl-ACP (n-C4:0ACP) [cytoplasm]
- Enoyl-[acyl-carrier-protein] reductase (NADPH) (n-C4:0) (EAR40y): NADPH + But-2-enoyl-[acyl-carrier protein] => NADP(+) + Butyryl-ACP (n-C4:0ACP) [cytoplasm]
- Enoyl-[acyl-carrier-protein] reductase (NADH) (n-C6:0) (EAR60x): NADH + Trans-Hex-2-enoyl-[acyl-carrier protein] => NAD(+) + Hexanoyl-[acp] [cytoplasm]
- Enoyl-[acyl-carrier-protein] reductase (NADPH) (n-C6:0) (EAR60y): NADPH + Trans-Hex-2-enoyl-[acyl-carrier protein] => NADP(+) + Hexanoyl-[acp] [cytoplasm]
- Enoyl-[acyl-carrier-protein] reductase (NADH) (n-C8:0) (EAR80x): NADH + Trans-Oct-2-enoyl-[acyl-carrier protein] => NAD(+) + Octanoyl-ACP (n-C8:0ACP) [cytoplasm]
- Enoyl-[acyl-carrier-protein] reductase (NADPH) (n-C8:0) (EAR80y): NADPH + Trans-Oct-2-enoyl-[acyl-carrier protein] => NADP(+) + Octanoyl-ACP (n-C8:0ACP) [cytoplasm]
- Glycerol-3-phosphate acyltransferase (C12:0) (G3PAT120): sn-glycerol 3-phosphate + Dodecanoyl-[acyl-carrier protein] => 1-dodecanoyl-sn-glycerol 3-phosphate + acyl carrier protein [cytoplasm]. Genes: YPO0312
- Glycerol-3-phosphate acyltransferase (C14:0) (G3PAT140): sn-glycerol 3-phosphate + myristoyl-[acyl-carrier protein] => 1-tetradecanoyl-sn-glycerol 3-phosphate + acyl carrier protein [cytoplasm]. Genes: YPO0312
- Glycerol-3-phosphate acyltransferase (C14:1) (G3PAT141): sn-glycerol 3-phosphate + Cis-tetradec-7-enoyl-[acyl-carrier protein] (n-C14:1) => acyl carrier protein + 1-(7Z-tetradecenoyl)-sn-glycero-3-phosphate(2-) [cytoplasm]. Genes: YPO0312
- Glycerol-3-phosphate acyltransferase (C16:1) (G3PAT161): sn-glycerol 3-phosphate + Cis-hexadec-9-enoyl-[acyl-carrier protein] (n-C16:1) => acyl carrier protein + 1-hexadec-9-enoyl-sn-glycerol 3-phosphate [cytoplasm]. Genes: YPO0312
- Glycerol-3-phosphate acyltransferase (C18:0) (G3PAT180): sn-glycerol 3-phosphate + Octadecanoyl-ACP (n-C18:0ACP) => acyl carrier protein + 1-octadecanoyl-sn-glycero-3-phosphate [cytoplasm]. Genes: YPO0312
- Glycerol-3-phosphate acyltransferase (C18:1) (G3PAT181): sn-glycerol 3-phosphate + Cis-octadec-11-enoyl-[acyl-carrier protein] (n-C18:1) => 1-(11E-octadecenoyl)-sn-glycero-3-phosphate + acyl carrier protein [cytoplasm]. Genes: YPO0312

Group: Transferases: acyltransferases (EC 2.3)
